Organism: Centipeda timonae. Proteins placed by automatic annotation (unreviewed entries).

Member: galactokinase (EC 2.7.1.6). Genes: galK (H1B31_00245, A0A7G7VK03)
  alpha-D-galactose + ATP = alpha-D-galactose 1-phosphate + ADP + H(+) [RHEA:13553]
Member: UDP-glucose--hexose-1-phosphate uridylyltransferase (EC 2.7.7.12). Genes: galT (H1B31_00235, A0A7G7VK01)
  alpha-D-galactose 1-phosphate + UDP-alpha-D-glucose = alpha-D-glucose 1-phosphate + UDP-alpha-D-galactose [RHEA:13989]
Member: UDP-glucose 4-epimerase (EC 5.1.3.2). Genes: galE (H1B31_00240, A0A7G7VK02)
  UDP-alpha-D-glucose = UDP-alpha-D-galactose [RHEA:22168]

Pathway: galactose metabolism (carbohydrate metabolism) in Centipeda timonae.
